Organism: Croceibacterium soli. Proteins placed by automatic annotation (unreviewed entries).

Member: L-erythrulose-1-phosphate isomerase (EC 5.3.1.33). Genes: tpiA (GRI75_11915, A0A6I4UZU4)
  L-erythrulose 1-phosphate = D-erythrulose 4-phosphate [RHEA:49588]

Pathway: erythritol degradation (carbohydrate metabolism) in Croceibacterium soli.
